Erythritol degradation in Paracoccus litorisediminis

Class: Carbohydrate metabolism. Proteins placed by automatic annotation (unreviewed entries).

Member: L-erythrulose-1-phosphate isomerase (EC 5.3.1.33). Genes: tpiA (GL300_10740, A0A844HIJ9)
  L-erythrulose 1-phosphate = D-erythrulose 4-phosphate [RHEA:49588]
